L-cysteine biosynthesis in Oceanobacillus bengalensis

Class: Amino-acid biosynthesis. Proteins placed by automatic annotation (unreviewed entries).

Sub-pathway: L-cysteine from L-serine
Step 1 of 2: serine O-acetyltransferase (EC 2.3.1.30). Genes: cysE (D8M05_13770, A0A494YX64)
  L-serine + acetyl-CoA = O-acetyl-L-serine + CoA [RHEA:24560]
Step 2 of 2: cysteine synthase (EC 2.5.1.47). Genes: cysK (D8M05_17165, A0A494YST2), cysK (D8M05_15125, A0A494YUI4)
  O-acetyl-L-serine + hydrogen sulfide = L-cysteine + acetate [RHEA:14829]
